A KEGG organism pathway
Organism: Eubacterium eligens (Prokaryotes > Bacteria > Clostridia > Lachnospira)
Genes are placed on KEGG's reference pathway by orthology. The organism may not use every step.

Genes:
* EUBELI_00807: Hypothetical protein [K02408]
* EUBELI_00808: flagellar M-ring protein FliF [K02409]
* EUBELI_00809: flagellar motor switch protein FliG [K02410]
* EUBELI_00810: flagellar assembly protein FliH [K02411]
* EUBELI_00811: Na+-transporting two-sector ATPase [K02412; EC 7.4.2.8]
* EUBELI_00812: Hypothetical protein [K02413]
* EUBELI_00814: Hypothetical protein [K02414]
* EUBELI_00822: flagellar motor switch protein FliM [K02416]
* EUBELI_00823: flagellar motor switch protein FliN/FliY [K02417]
* EUBELI_00825: Hypothetical protein [K02418]
* EUBELI_00826: triacylglycerol lipase [K02419]
* EUBELI_00827: Hypothetical protein [K02420]
* EUBELI_00828: flagellar biosynthetic protein FliR [K02421]
* EUBELI_00830: flagellar biosynthesis protein FlhA [K02400]
* EUBELI_00829: flagellar biosynthetic protein FlhB [K02401]
* EUBELI_00805: flagellar basal-body rod protein FlgB [K02387]
* EUBELI_00806: flagellar basal-body rod protein FlgC [K02388]
* EUBELI_00815: flagellar basal-body rod modification protein FlgD [K02389]
* EUBELI_00817: flagellar hook protein FlgE [K02390]
* EUBELI_00223: flagellar basal-body rod protein FlgG [K02391]
* EUBELI_00224: flagellar basal-body rod protein FlgG [K02392]
* EUBELI_00225: Hypothetical protein [K02395]
* EUBELI_00232: flagellar hook-associated protein 1 FlgK [K02396]
* EUBELI_00233: flagellar hook-associated protein 1 FlgK [K02396]
* EUBELI_00234: flagellar hook-associated protein 3 FlgL [K02397]
* EUBELI_00241: flagellin [K02406]
* EUBELI_00264: flagellin [K02406]
* EUBELI_00422: flagellin [K02406]
* EUBELI_02043: flagellar hook-associated protein 3 FlgL [K02406]
* EUBELI_00238: flagellar hook-associated protein 2 [K02407]
* EUBELI_00274: Hypothetical protein [K02407]
* EUBELI_00239: flagellar protein FliS [K02422]
* EUBELI_02042: Hypothetical protein [K02422]
* EUBELI_00819: chemotaxis protein MotA [K02556]
* EUBELI_00820: chemotaxis protein MotB [K02557]
* EUBELI_00230: Hypothetical protein [K02398]
* EUBELI_00677: RNA polymerase primary sigma factor [K03086]
* EUBELI_01170: Hypothetical protein [K03086]
* EUBELI_00840: phosphatidylserine decarboxylase [K02405]

This pathway is Flagellar assembly - Eubacterium eligens.
KEGG pathway eel02040
Class: Cellular Processes > Cell motility
